MapMan bin: Lipid metabolism > phytosterol biosynthesis > plant sterol pathway > cyclopropylsterol isomerase (CPI)
Species: Zea mays
Database: MapMan bin assignment (PLAZA 5.0)
Identifier: 5.5.1.8
Parent bin: Lipid metabolism > phytosterol biosynthesis > plant sterol pathway

Genes assigned to this bin (1):
- LOC100283632 (cycloeucalenol cycloisomerase)
